Folate Metabolism in Lysobacter enzymogenes C3
Subsystem of EMBL GEMs Lysobacter enzymogenes C3, a genome-scale metabolic model of Lysobacter enzymogenes C3. It holds 11 reactions and 8 genes.
The model file names no subsystems; reactions are grouped by the subsystem or pathway that their identifiers have in BiGG, VMH, KEGG or MetaCyc, so a group may be only a fragment of its pathway.

1. Alkaline phosphatase  Dihydroneopterin, EC 3.1.3.1
   2-Amino-4-hydroxy-6-(erythro-1,2,3-trihydroxypropyl)dihydropteridine triphosphate + 3 H2O -> Dihydroneopterin + 2 H+ + 3 Phosphate  (cytosol)
   Genes: WP_057946775.1 or WP_082644664.1

2. Glycolaldehyde dehydrogenase, EC 1.2.1.21
   Glycolaldehyde + H2O + Nicotinamide adenine dinucleotide -> Glycolate + 2 H+ + Nicotinamide adenine dinucleotide - reduced  (cytosol)

3. 2-amino-4-hydroxy-6-hydroxymethyldihydropteridine diphosphokinase
   ATP + 2 Amino 4 hydroxy 6 hydroxymethyl 7 8 dihydropteridine -> AMP + H+ + 2 Amino 4 hydroxy 6 hydroxymethyl 7 8 dihydropteridine diphosphate  (cytosol)

4. Dihydropteroate synthase, EC 2.5.1.15
   4-Aminobenzoate + 2 Amino 4 hydroxy 6 hydroxymethyl 7 8 dihydropteridine diphosphate -> Dihydropteroate + Diphosphate  (cytosol)
   Genes: WP_057946834.1

5. Methylenetetrahydrofolate dehydrogenase (NADP), EC 1.5.1.5
   5,10-Methylenetetrahydrofolate + Nicotinamide adenine dinucleotide phosphate <-> 5,10-Methenyltetrahydrofolate + Nicotinamide adenine dinucleotide phosphate - reduced  (cytosol)
   Genes: WP_057947888.1

6. Methenyltetrahydrofolate cyclohydrolase, EC 3.5.4.9
   H2O + 5,10-Methenyltetrahydrofolate <-> 10-Formyltetrahydrofolate + H+  (cytosol)
   Genes: WP_057947888.1

7. Tetrahydrofolate aminomethyltransferase, EC 2.1.2.10
   H2O + 5,10-Methenyltetrahydrofolate -> 5-Formyltetrahydrofolate + H+  (cytosol)
   Genes: WP_057948837.1

8. Aminomethyltransferase, EC 2.1.2.10
   5-Formyltetrahydrofolate + H+ -> H2O + 5,10-Methenyltetrahydrofolate  (cytosol)
   Genes: WP_057946368.1

9. 5 10 methylenetetrahydrofolatereductase  NADPH, EC 1.5.1.20
   2 H+ + 5,10-Methylenetetrahydrofolate + Nicotinamide adenine dinucleotide phosphate - reduced -> 5-Methyltetrahydrofolate + Nicotinamide adenine dinucleotide phosphate  (cytosol)
   Genes: WP_057946474.1

10. Dihydrofolate reductase
   7,8-Dihydrofolate + Nicotinamide adenine dinucleotide phosphate <-> Nicotinamide adenine dinucleotide phosphate - reduced + Folate  (cytosol)
   Genes: WP_082644609.1

11. Folate reductase, EC 1.5.1.3
   Nicotinamide adenine dinucleotide phosphate - reduced + Folate -> 7,8-Dihydrofolate + Nicotinamide adenine dinucleotide phosphate  (cytosol)
   Genes: WP_082644609.1